EMBL GEMs Lactobacillus backii TMW 1 1989: Folate Metabolism
Organism: Lactobacillus backii TMW 1 1989
12 reactions and 9 genes.
The model file names no subsystems; reactions are grouped by the subsystem or pathway that their identifiers have in BiGG, VMH, KEGG or MetaCyc, so a group may be only a fragment of its pathway.

reaction | equation | compartment | EC | gene rule | PMID
Dihydrofolate reductase | 7,8-Dihydrofolate + NADP+ <-> NADPH + Folate | cytosol | - | AYR53_RS09475 [WP_068280573_1] | -
Formate-tetrahydrofolate ligase | ATP + Formate + 5,6,7,8-Tetrahydrofolate -> 10-Formyltetrahydrofolate + ADP + Phosphate | cytosol | 6.3.4.3 | AYR53_RS09245 [WP_068224250_1] | -
Methenyltetrahydrofolate cyclohydrolase | H2O + 5,10-Methenyltetrahydrofolate <-> 10-Formyltetrahydrofolate + H+ | cytosol | 3.5.4.9 | AYR53_RS09245 [WP_068224250_1] or AYR53_RS01500 [WP_068226170_1] or AYR53_RS09985 [WP_075168906_1] | -
Glycolaldehyde dehydrogenase | Glycolaldehyde + H2O + NAD+ -> Glycolate + 2 H+ + NADH | cytosol | 1.2.1.21 | - | -
2-amino-4-hydroxy-6-hydroxymethyldihydropteridine diphosphokinase | ATP + 2 Amino 4 hydroxy 6 hydroxymethyl 7 8 dihydropteridine -> AMP + H+ + 2 Amino 4 hydroxy 6 hydroxymethyl 7 8 dihydropteridine diphosphate | cytosol | - | WP_068226189.1 | -
Dihydropteroate synthase | 4-Aminobenzoate + 2 Amino 4 hydroxy 6 hydroxymethyl 7 8 dihydropteridine diphosphate -> Dihydropteroate + Diphosphate | cytosol | 2.5.1.15 | WP_082920487.1 | -
Methylenetetrahydrofolate dehydrogenase (NADP) | 5,10-Methylenetetrahydrofolate + NADP+ <-> 5,10-Methenyltetrahydrofolate + NADPH | cytosol | 1.5.1.5 | AYR53_RS09985 [WP_075168906_1] | -
Tetrahydrofolate aminomethyltransferase | H2O + 5,10-Methenyltetrahydrofolate -> 5-Formyltetrahydrofolate + H+ | cytosol | 2.1.2.10 | glyA [WP_068280328_1] | -
Aminomethyltransferase | 5-Formyltetrahydrofolate + H+ -> H2O + 5,10-Methenyltetrahydrofolate | cytosol | 2.1.2.10 | AYR53_RS08295 [WP_068223749_1] | -
5,10-methylenetetrahydrofolate reductase (NADH) | 2 H+ + 5,10-Methylenetetrahydrofolate + NADH -> 5-Methyltetrahydrofolate + NAD+ | cytosol | 1.5.1.20 | AYR53_RS04315 [WP_068225766_1] | -
5,10-methylenetetrahydrofolate reductase (NADH) | H+ + 5,10-Methylenetetrahydrofolate + NADH -> 5-Methyltetrahydrofolate + NAD+ | cytosol | 1.5.1.20 | AYR53_RS04315 [WP_068225766_1] | -
5 10 methylenetetrahydrofolatereductase  NADPH | 2 H+ + 5,10-Methylenetetrahydrofolate + NADPH -> 5-Methyltetrahydrofolate + NADP+ | cytosol | 1.5.1.20 | AYR53_RS04315 [WP_068225766_1] | -

Genes: AYR53_RS09475, WP_082920487.1, AYR53_RS08295, AYR53_RS09245, WP_068226189.1, AYR53_RS01500, AYR53_RS09985, AYR53_RS04315, glyA